Organism: Glycine max
Source: MapMan bin assignment (PLAZA 5.0)

Genes assigned to this bin (2):
- LOC100776298 (probable serine/threonine-protein phosphatase 2A regulatory subunit B'' subunit TON2)
- LOC100789934 (probable serine/threonine-protein phosphatase 2A regulatory subunit B'' subunit TON2)

MapMan bin: Cell cycle organisation > cytokinesis > preprophase microtubule organization > TON1-TRM-PP2A (TTP) preprophase band formation complex > PP2A-phosphatase regulatory component TON2/FASS
Identifier: 13.4.1.2.5
Parent bin: Cell cycle organisation > cytokinesis > preprophase microtubule organization > TON1-TRM-PP2A (TTP) preprophase band formation complex
